Propanoyl-CoA degradation in Pseudorhizobium flavum

Class: Metabolic intermediate metabolism. Proteins placed by automatic annotation (unreviewed entries).

Sub-pathway: succinyl-CoA from propanoyl-CoA
Step 1 of 3: propionyl-CoA carboxylase (EC 6.4.1.3). Genes: HNQ75_002333 (A0A7W9YXT5)
  propanoyl-CoA + hydrogencarbonate + ATP = (S)-methylmalonyl-CoA + ADP + phosphate + H(+) [RHEA:23720]
